AGORA2 Cutibacterium acnes PA 21 1 L1: Fatty acid synthesis (part 1 of 2)
Organism: Cutibacterium acnes PA 21 1 L1
110 reactions and 10 genes.

- 10-methyl-trans-undec-2-enoyl-ACP + proton + Nicotinamide adenine dinucleotide - reduced => 10-methyl-undecanoyl-ACP + Nicotinamide adenine dinucleotide in the cytosol. 10-methyl-trans-undec-2-enoyl-ACPNAD+ oxidoreductase (A-specific) (EC 1.3.1.9), encoded by Cutibacterium_acnes_PA_21_1_L1__.RAST.CDS.1643. MetaNetX MNXR27722.
- 10-methyl-undecanoyl-ACP + proton + Malonyl-[acyl-carrier protein] => 12-methyl-3-oxo-tridecanoyl-ACP + acyl carrier protein + Carbon dioxide in the cytosol. 10-methyl-undecanoyl-ACPmalonyl-[acyl-carrier-protein] C-acyltransferase (decarboxylating) (EC 2.3.1.41), encoded by Cutibacterium_acnes_PA_21_1_L1__.RAST.CDS.1060 and Cutibacterium_acnes_PA_21_1_L1__.RAST.CDS.1062. MetaNetX MNXR47572.
- 12-methyl-3-oxo-tridecanoyl-ACP + proton + Nicotinamide adenine dinucleotide phosphate - reduced <=> 12-methyl-3-hydroxy-tridecanoyl-ACP + Nicotinamide adenine dinucleotide phosphate in the cytosol. 12-methyl-3-oxo-tridecanoyl-ACPNADP+ oxidoreductase (EC 1.1.1.100), encoded by Cutibacterium_acnes_PA_21_1_L1__.RAST.CDS.394 or Cutibacterium_acnes_PA_21_1_L1__.RAST.CDS.1939 or Cutibacterium_acnes_PA_21_1_L1__.RAST.CDS.151 or Cutibacterium_acnes_PA_21_1_L1__.RAST.CDS.1644. MetaNetX MNXR27700.
- acyl carrier protein + Carbon dioxide + Water + Myristoyl-ACP (n-C14:0ACP) + 2 Nicotinamide adenine dinucleotide phosphate => Dodecanoyl-ACP (n-C12:0ACP) + 3 proton + Malonyl-[acyl-carrier protein] + 2 Nicotinamide adenine dinucleotide phosphate - reduced in the cytosol. Fatty-acyl-ACP synthase (n-C14:0ACP), reversed, no gene assigned. MetaNetX MNXR55397.
- Dodecanoyl-ACP (n-C12:0ACP) + proton + Malonyl-[acyl-carrier protein] => 3-Oxotetradecanoyl-[acyl-carrier protein] + acyl carrier protein + Carbon dioxide in the cytosol. 3-oxoacyl-[acyl-carrier-protein] synthase (n-C14:0) (EC 2.3.1.41), encoded by Cutibacterium_acnes_PA_21_1_L1__.RAST.CDS.1062 and Cutibacterium_acnes_PA_21_1_L1__.RAST.CDS.1060. MetaNetX MNXR81382.
- 3-Oxotetradecanoyl-[acyl-carrier protein] + proton + Nicotinamide adenine dinucleotide phosphate - reduced <=> (R)-3-Hydroxytetradecanoyl-[acyl-carrier protein] + Nicotinamide adenine dinucleotide phosphate in the cytosol. 3-oxoacyl-[acyl-carrier-protein] reductase (n-C14:0) (EC 1.1.1.100), encoded by Cutibacterium_acnes_PA_21_1_L1__.RAST.CDS.394 or Cutibacterium_acnes_PA_21_1_L1__.RAST.CDS.1939 or Cutibacterium_acnes_PA_21_1_L1__.RAST.CDS.151 or Cutibacterium_acnes_PA_21_1_L1__.RAST.CDS.1644. MetaNetX MNXR68185.
- (R)-3-Hydroxytetradecanoyl-[acyl-carrier protein] => Water + trans-Tetradec-2-enoyl-[acyl-carrier protein] in the cytosol. 3-hydroxyacyl-[acyl-carrier-protein] dehydratase (n-C14:0) (EC 4.2.1.59), no gene assigned. MetaNetX MNXR68170.
- proton + Nicotinamide adenine dinucleotide - reduced + trans-Tetradec-2-enoyl-[acyl-carrier protein] => Myristoyl-ACP (n-C14:0ACP) + Nicotinamide adenine dinucleotide in the cytosol. enoyl-[acyl-carrier-protein] reductase (NADH) (n-C14:0) (EC 1.3.1.9), encoded by Cutibacterium_acnes_PA_21_1_L1__.RAST.CDS.1643. MetaNetX MNXR68773.
- proton + Malonyl-[acyl-carrier protein] + Myristoyl-ACP (n-C14:0ACP) => 3-Oxohexadecanoyl-[acyl-carrier protein] + acyl carrier protein + Carbon dioxide in the cytosol. 3-oxoacyl-[acyl-carrier-protein] synthase (n-C16:0) (EC 2.3.1.41), encoded by Cutibacterium_acnes_PA_21_1_L1__.RAST.CDS.1060 and Cutibacterium_acnes_PA_21_1_L1__.RAST.CDS.1062. MetaNetX MNXR81383.
- 3-Oxohexadecanoyl-[acyl-carrier protein] + proton + Nicotinamide adenine dinucleotide phosphate - reduced <=> R-3-hydroxypalmitoyl-[acyl-carrier protein] + Nicotinamide adenine dinucleotide phosphate in the cytosol. 3-oxoacyl-[acyl-carrier-protein] reductase (n-C16:0) (EC 1.1.1.100), encoded by Cutibacterium_acnes_PA_21_1_L1__.RAST.CDS.1644 or Cutibacterium_acnes_PA_21_1_L1__.RAST.CDS.151 or Cutibacterium_acnes_PA_21_1_L1__.RAST.CDS.1939 or Cutibacterium_acnes_PA_21_1_L1__.RAST.CDS.394. MetaNetX MNXR68186.
- R-3-hydroxypalmitoyl-[acyl-carrier protein] => Water + trans-Hexadec-2-enoyl-[acyl-carrier protein] in the cytosol. 3-hydroxyacyl-[acyl-carrier-protein] dehydratase (n-C16:0) (EC 4.2.1.59), no gene assigned. MetaNetX MNXR68172.
- proton + Nicotinamide adenine dinucleotide - reduced + trans-Hexadec-2-enoyl-[acyl-carrier protein] => Nicotinamide adenine dinucleotide + Palmitoyl-ACP (n-C16:0ACP) in the cytosol. enoyl-[acyl-carrier-protein] reductase (NADH) (n-C16:0) (EC 1.3.1.9), encoded by Cutibacterium_acnes_PA_21_1_L1__.RAST.CDS.1643. MetaNetX MNXR74372.
- proton + Malonyl-[acyl-carrier protein] + Palmitoyl-ACP (n-C16:0ACP) => 3-Oxooctadecanoyl-[acyl-carrier protein] + acyl carrier protein + Carbon dioxide in the cytosol. 3-oxoacyl-[acyl-carrier-protein] synthase (n-C18:0) (EC 2.3.1.41), encoded by Cutibacterium_acnes_PA_21_1_L1__.RAST.CDS.1062 and Cutibacterium_acnes_PA_21_1_L1__.RAST.CDS.1060. MetaNetX MNXR79893.
- 3-Oxooctadecanoyl-[acyl-carrier protein] + proton + Nicotinamide adenine dinucleotide phosphate - reduced <=> (R)-3-Hydroxyoctadecanoyl-[acyl-carrier protein] + Nicotinamide adenine dinucleotide phosphate in the cytosol. 3-oxoacyl-[acyl-carrier-protein] reductase (n-C18:0) (EC 1.1.1.100), encoded by Cutibacterium_acnes_PA_21_1_L1__.RAST.CDS.394 or Cutibacterium_acnes_PA_21_1_L1__.RAST.CDS.1939 or Cutibacterium_acnes_PA_21_1_L1__.RAST.CDS.151 or Cutibacterium_acnes_PA_21_1_L1__.RAST.CDS.1644. MetaNetX MNXR27735.
- (R)-3-Hydroxyoctadecanoyl-[acyl-carrier protein] => Water + trans-octadec-2-enoyl-[acyl-carrier protein] in the cytosol. 3-hydroxyacyl-[acyl-carrier-protein] dehydratase (n-C18:0) (EC 4.2.1.59), no gene assigned. MetaNetX MNXR27736.
- proton + Nicotinamide adenine dinucleotide - reduced + trans-octadec-2-enoyl-[acyl-carrier protein] => Nicotinamide adenine dinucleotide + Octadecanoyl-ACP (n-C18:0ACP) in the cytosol. enoyl-[acyl-carrier-protein] reductase (NADH) (n-C18:0) (EC 1.3.1.9), encoded by Cutibacterium_acnes_PA_21_1_L1__.RAST.CDS.1643. MetaNetX MNXR27738.
- proton + Malonyl-[acyl-carrier protein] + Octanoyl-ACP (n-C8:0ACP) => 3-Oxodecanoyl-[acyl-carrier protein] + acyl carrier protein + Carbon dioxide in the cytosol. 3-oxoacyl-[acyl-carrier-protein] synthase (n-C10:0) (EC 2.3.1.41), encoded by Cutibacterium_acnes_PA_21_1_L1__.RAST.CDS.1062 and Cutibacterium_acnes_PA_21_1_L1__.RAST.CDS.1060. MetaNetX MNXR81380.
- 3-Oxodecanoyl-[acyl-carrier protein] + proton + Nicotinamide adenine dinucleotide phosphate - reduced <=> (R)-3-Hydroxydecanoyl-[acyl-carrier protein] + Nicotinamide adenine dinucleotide phosphate in the cytosol. 3-oxoacyl-[acyl-carrier-protein] reductase (n-C10:0) (EC 1.1.1.100), encoded by Cutibacterium_acnes_PA_21_1_L1__.RAST.CDS.1644 or Cutibacterium_acnes_PA_21_1_L1__.RAST.CDS.151 or Cutibacterium_acnes_PA_21_1_L1__.RAST.CDS.1939 or Cutibacterium_acnes_PA_21_1_L1__.RAST.CDS.394. MetaNetX MNXR68183.
- (R)-3-Hydroxydecanoyl-[acyl-carrier protein] => Water + trans-Dec-2-enoyl-[acyl-carrier protein] in the cytosol. 3-hydroxyacyl-[acyl-carrier-protein] dehydratase (n-C10:0) (EC 4.2.1.59), no gene assigned. MetaNetX MNXR68167.
- proton + Nicotinamide adenine dinucleotide - reduced + trans-Dec-2-enoyl-[acyl-carrier protein] => Decanoyl-ACP (n-C10:0ACP) + Nicotinamide adenine dinucleotide in the cytosol. enoyl-[acyl-carrier-protein] reductase (NADH) (n-C10:0) (EC 1.3.1.9), encoded by Cutibacterium_acnes_PA_21_1_L1__.RAST.CDS.1643. MetaNetX MNXR68768.
- Decanoyl-ACP (n-C10:0ACP) + proton + Malonyl-[acyl-carrier protein] => 3-Oxododecanoyl-[acyl-carrier protein] + acyl carrier protein + Carbon dioxide in the cytosol. 3-oxoacyl-[acyl-carrier-protein] synthase (n-C12:0) (EC 2.3.1.41), encoded by Cutibacterium_acnes_PA_21_1_L1__.RAST.CDS.1062 and Cutibacterium_acnes_PA_21_1_L1__.RAST.CDS.1060. MetaNetX MNXR81381.
- 3-Oxododecanoyl-[acyl-carrier protein] + proton + Nicotinamide adenine dinucleotide phosphate - reduced <=> (R)-3-Hydroxydodecanoyl-[acyl-carrier protein] + Nicotinamide adenine dinucleotide phosphate in the cytosol. 3-oxoacyl-[acyl-carrier-protein] reductase (n-C12:0) (EC 1.1.1.100), encoded by Cutibacterium_acnes_PA_21_1_L1__.RAST.CDS.394 or Cutibacterium_acnes_PA_21_1_L1__.RAST.CDS.1939 or Cutibacterium_acnes_PA_21_1_L1__.RAST.CDS.151 or Cutibacterium_acnes_PA_21_1_L1__.RAST.CDS.1644. MetaNetX MNXR68184.
- (R)-3-Hydroxydodecanoyl-[acyl-carrier protein] => Water + trans-Dodec-2-enoyl-[acyl-carrier protein] in the cytosol. 3-hydroxyacyl-[acyl-carrier-protein] dehydratase (n-C12:0) (EC 4.2.1.59), no gene assigned. MetaNetX MNXR68168.
- proton + Nicotinamide adenine dinucleotide - reduced + trans-Dodec-2-enoyl-[acyl-carrier protein] => Dodecanoyl-ACP (n-C12:0ACP) + Nicotinamide adenine dinucleotide in the cytosol. enoyl-[acyl-carrier-protein] reductase (NADH) (n-C12:0) (EC 1.3.1.9), encoded by Cutibacterium_acnes_PA_21_1_L1__.RAST.CDS.1643. MetaNetX MNXR68770.
- 10-methyl-dodecanoyl-ACP + proton + Malonyl-[acyl-carrier protein] => 12-methyl-3-oxo-tetra-decanoyl-ACP + acyl carrier protein + Carbon dioxide in the cytosol. 10-methyl-dodecanoyl-ACPmalonyl-[acyl-carrier-protein] C-acyltransferase (decarboxylating) (EC 2.3.1.41), encoded by Cutibacterium_acnes_PA_21_1_L1__.RAST.CDS.1060 and Cutibacterium_acnes_PA_21_1_L1__.RAST.CDS.1062. MetaNetX MNXR47558.
- 12-methyl-3-oxo-tetra-decanoyl-ACP + proton + Nicotinamide adenine dinucleotide phosphate - reduced <=> 12-methyl-3-hydroxy-tetra-decanoyl-ACP + Nicotinamide adenine dinucleotide phosphate in the cytosol. 12-methyl-3-oxo-tetra-decanoyl-ACPNADP+ oxidoreductase (EC 1.1.1.100), encoded by Cutibacterium_acnes_PA_21_1_L1__.RAST.CDS.1644 or Cutibacterium_acnes_PA_21_1_L1__.RAST.CDS.151 or Cutibacterium_acnes_PA_21_1_L1__.RAST.CDS.1939 or Cutibacterium_acnes_PA_21_1_L1__.RAST.CDS.394. MetaNetX MNXR27650.
- 12-methyl-3-hydroxy-tetra-decanoyl-ACP => 12-methyl-trans-tetra-dec-2-enoyl-ACP + Water in the cytosol. 12-methyl-3-hydroxy-tetra-decanoyl-ACP hydro-lyase (EC 4.2.1.59), no gene assigned. MetaNetX MNXR27651.
- 12-methyl-trans-tetra-dec-2-enoyl-ACP + proton + Nicotinamide adenine dinucleotide - reduced => 12-methyl-tetra-decanoyl-ACP + Nicotinamide adenine dinucleotide in the cytosol. 12-methyl-trans-tetra-dec-2-enoyl-ACPNAD+ oxidoreductase (A-specific) (EC 1.3.1.9), encoded by Cutibacterium_acnes_PA_21_1_L1__.RAST.CDS.1643. MetaNetX MNXR27711.
- 12-methyl-tetra-decanoyl-ACP + proton + Malonyl-[acyl-carrier protein] => 14-methyl-3-oxo-hexa-decanoyl-ACP + acyl carrier protein + Carbon dioxide in the cytosol. 12-methyl-tetra-decanoyl-ACPmalonyl-[acyl-carrier-protein] C-acyltransferase (decarboxylating) (EC 2.3.1.41), encoded by Cutibacterium_acnes_PA_21_1_L1__.RAST.CDS.1062 and Cutibacterium_acnes_PA_21_1_L1__.RAST.CDS.1060. MetaNetX MNXR47559.
- 14-methyl-3-oxo-hexa-decanoyl-ACP + proton + Nicotinamide adenine dinucleotide phosphate - reduced <=> 14-methyl-3-hydroxy-hexa-decanoyl-ACP + Nicotinamide adenine dinucleotide phosphate in the cytosol. 14-methyl-3-oxo-hexa-decanoyl-ACPNADP+ oxidoreductase (EC 1.1.1.100), encoded by Cutibacterium_acnes_PA_21_1_L1__.RAST.CDS.1644 or Cutibacterium_acnes_PA_21_1_L1__.RAST.CDS.151 or Cutibacterium_acnes_PA_21_1_L1__.RAST.CDS.1939 or Cutibacterium_acnes_PA_21_1_L1__.RAST.CDS.394. MetaNetX MNXR27654.
- 14-methyl-3-hydroxy-hexa-decanoyl-ACP => 14-methyl-trans-hexa-dec-2-enoyl-ACP + Water in the cytosol. 14-methyl-3-hydroxy-hexa-decanoyl-ACP hydro-lyase (EC 4.2.1.59), no gene assigned. MetaNetX MNXR27655.
- 14-methyl-trans-hexa-dec-2-enoyl-ACP + proton + Nicotinamide adenine dinucleotide - reduced => 14-methyl-hexa-decanoyl-ACP + Nicotinamide adenine dinucleotide in the cytosol. 14-methyl-trans-hexa-dec-2-enoyl-ACPNAD+ oxidoreductase (A-specific) (EC 1.3.1.9), encoded by Cutibacterium_acnes_PA_21_1_L1__.RAST.CDS.1643. MetaNetX MNXR27712.
- 11-methyl-dodecanoyl-ACP + proton + Malonyl-[acyl-carrier protein] => 13-methyl-3-oxo-tetra-decanoyl-ACP + acyl carrier protein + Carbon dioxide in the cytosol. 11-methyl-dodecanoyl-ACPmalonyl-[acyl-carrier-protein] C-acyltransferase (decarboxylating) (EC 2.3.1.41), encoded by Cutibacterium_acnes_PA_21_1_L1__.RAST.CDS.1062 and Cutibacterium_acnes_PA_21_1_L1__.RAST.CDS.1060. MetaNetX MNXR47565.
- 13-methyl-3-oxo-tetra-decanoyl-ACP + proton + Nicotinamide adenine dinucleotide phosphate - reduced <=> 13-methyl-3-hydroxy-tetra-decanoyl-ACP + Nicotinamide adenine dinucleotide phosphate in the cytosol. 13-methyl-3-oxo-tetra-decanoyl-ACPNADP+ oxidoreductase (EC 1.1.1.100), encoded by Cutibacterium_acnes_PA_21_1_L1__.RAST.CDS.1644 or Cutibacterium_acnes_PA_21_1_L1__.RAST.CDS.151 or Cutibacterium_acnes_PA_21_1_L1__.RAST.CDS.1939 or Cutibacterium_acnes_PA_21_1_L1__.RAST.CDS.394. MetaNetX MNXR27675.
- 13-methyl-3-hydroxy-tetra-decanoyl-ACP => 13-methyl-trans-tetra-dec-2-enoyl-ACP + Water in the cytosol. 13-methyl-3-hydroxy-tetra-decanoyl-ACP hydro-lyase (EC 4.2.1.59), no gene assigned. MetaNetX MNXR27676.
- 13-methyl-trans-tetra-dec-2-enoyl-ACP + proton + Nicotinamide adenine dinucleotide - reduced => 13-methyl-tetra-decanoyl-ACP + Nicotinamide adenine dinucleotide in the cytosol. 13-methyl-trans-tetra-dec-2-enoyl-ACPNAD+ oxidoreductase (A-specific) (EC 1.3.1.9), encoded by Cutibacterium_acnes_PA_21_1_L1__.RAST.CDS.1643. MetaNetX MNXR27717.
- 13-methyl-tetra-decanoyl-ACP + proton + Malonyl-[acyl-carrier protein] => 15-methyl-3-oxo-hexa-decanoyl-ACP + acyl carrier protein + Carbon dioxide in the cytosol. 13-methyl-tetra-decanoyl-ACPmalonyl-[acyl-carrier-protein] C-acyltransferase (decarboxylating) (EC 2.3.1.41), encoded by Cutibacterium_acnes_PA_21_1_L1__.RAST.CDS.1060 and Cutibacterium_acnes_PA_21_1_L1__.RAST.CDS.1062. MetaNetX MNXR47566.
- 15-methyl-3-oxo-hexa-decanoyl-ACP + proton + Nicotinamide adenine dinucleotide phosphate - reduced <=> 15-methyl-3-hydroxy-hexa-decanoyl-ACP + Nicotinamide adenine dinucleotide phosphate in the cytosol. 15-methyl-3-oxo-hexa-decanoyl-ACPNADP+ oxidoreductase (EC 1.1.1.100), encoded by Cutibacterium_acnes_PA_21_1_L1__.RAST.CDS.1939 or Cutibacterium_acnes_PA_21_1_L1__.RAST.CDS.394 or Cutibacterium_acnes_PA_21_1_L1__.RAST.CDS.1644 or Cutibacterium_acnes_PA_21_1_L1__.RAST.CDS.151. MetaNetX MNXR27679.
- 15-methyl-3-hydroxy-hexa-decanoyl-ACP => 15-methyl-trans-hexa-dec-2-enoyl-ACP + Water in the cytosol. 15-methyl-3-hydroxy-hexa-decanoyl-ACP hydro-lyase (EC 4.2.1.59), no gene assigned. MetaNetX MNXR27680.
- 15-methyl-trans-hexa-dec-2-enoyl-ACP + proton + Nicotinamide adenine dinucleotide - reduced => 15-methyl-hexa-decanoyl-ACP + Nicotinamide adenine dinucleotide in the cytosol. 15-methyl-trans-hexa-dec-2-enoyl-ACPNAD+ oxidoreductase (A-specific) (EC 1.3.1.9), encoded by Cutibacterium_acnes_PA_21_1_L1__.RAST.CDS.1643. MetaNetX MNXR27718.
- 12-methyl-tridecanoyl-ACP + proton + Malonyl-[acyl-carrier protein] => 14-methyl-3-oxo-pentadecanoyl-ACP + acyl carrier protein + Carbon dioxide in the cytosol. 12-methyl-tridecanoyl-ACPmalonyl-[acyl-carrier-protein] C-acyltransferase (decarboxylating) (EC 2.3.1.41), encoded by Cutibacterium_acnes_PA_21_1_L1__.RAST.CDS.1062 and Cutibacterium_acnes_PA_21_1_L1__.RAST.CDS.1060. MetaNetX MNXR47573.
- 14-methyl-3-oxo-pentadecanoyl-ACP + proton + Nicotinamide adenine dinucleotide phosphate - reduced <=> 14-methyl-3-hydroxy-pentadecanoyl-ACP + Nicotinamide adenine dinucleotide phosphate in the cytosol. 14-methyl-3-oxo-pentadecanoyl-ACPNADP+ oxidoreductase (EC 1.1.1.100), encoded by Cutibacterium_acnes_PA_21_1_L1__.RAST.CDS.151 or Cutibacterium_acnes_PA_21_1_L1__.RAST.CDS.1644 or Cutibacterium_acnes_PA_21_1_L1__.RAST.CDS.394 or Cutibacterium_acnes_PA_21_1_L1__.RAST.CDS.1939. MetaNetX MNXR27704.
- 2-methylpropionyl-ACP,isobutyryl-ACP + proton + Malonyl-[acyl-carrier protein] => 4-methyl-3-oxo-pentanoyl-ACP + acyl carrier protein + Carbon dioxide in the cytosol. 2-methylpropionyl-ACPmalonyl-[acyl-carrier-protein] C-acyltransferase (decarboxylating) (EC 2.3.1.41), encoded by Cutibacterium_acnes_PA_21_1_L1__.RAST.CDS.1062 and Cutibacterium_acnes_PA_21_1_L1__.RAST.CDS.1060. MetaNetX MNXR47568.
- 4-methyl-3-oxo-pentanoyl-ACP + proton + Nicotinamide adenine dinucleotide phosphate - reduced <=> 4-methyl-3-hydroxy-pentanoyl-ACP + Nicotinamide adenine dinucleotide phosphate in the cytosol. 4-methyl-3-oxo-pentanoyl-ACPNADP+ oxidoreductase (EC 1.1.1.100), encoded by Cutibacterium_acnes_PA_21_1_L1__.RAST.CDS.1939 or Cutibacterium_acnes_PA_21_1_L1__.RAST.CDS.394 or Cutibacterium_acnes_PA_21_1_L1__.RAST.CDS.1644 or Cutibacterium_acnes_PA_21_1_L1__.RAST.CDS.151. MetaNetX MNXR27684.
- 3-methylbutanoyl-ACP,isovaleryl-ACP + proton + Malonyl-[acyl-carrier protein] => 5-methyl-3-oxo-hexanoyl-ACP + acyl carrier protein + Carbon dioxide in the cytosol. 3-methylbutanoyl-ACPmalonyl-[acyl-carrier-protein] C-acyltransferase (decarboxylating) (EC 2.3.1.41), encoded by Cutibacterium_acnes_PA_21_1_L1__.RAST.CDS.1060 and Cutibacterium_acnes_PA_21_1_L1__.RAST.CDS.1062. MetaNetX MNXR47561.
- 5-methyl-3-oxo-hexanoyl-ACP + proton + Nicotinamide adenine dinucleotide phosphate - reduced <=> 5-methyl-3-hydroxy-hexanoyl-ACP + Nicotinamide adenine dinucleotide phosphate in the cytosol. 5-methyl-3-oxo-hexanoyl-ACPNADP+ oxidoreductase (EC 1.1.1.100), encoded by Cutibacterium_acnes_PA_21_1_L1__.RAST.CDS.1939 or Cutibacterium_acnes_PA_21_1_L1__.RAST.CDS.394 or Cutibacterium_acnes_PA_21_1_L1__.RAST.CDS.1644 or Cutibacterium_acnes_PA_21_1_L1__.RAST.CDS.151. MetaNetX MNXR27659.
- 5-methyl-3-hydroxy-hexanoyl-ACP => 5-methyl-trans-hex-2-enoyl-ACP + Water in the cytosol. 5-methyl-3-hydroxy-hexanoyl-ACP hydro-lyase (EC 4.2.1.59), no gene assigned. MetaNetX MNXR27660.
- 5-methyl-trans-hex-2-enoyl-ACP + proton + Nicotinamide adenine dinucleotide - reduced => 5-methyl-hexanoyl-ACP + Nicotinamide adenine dinucleotide in the cytosol. 5-methyl-trans-hex-2-enoyl-ACPNAD+ oxidoreductase (A-specific) (EC 1.3.1.9), encoded by Cutibacterium_acnes_PA_21_1_L1__.RAST.CDS.1643. MetaNetX MNXR27713.
- 5-methyl-hexanoyl-ACP + proton + Malonyl-[acyl-carrier protein] => 7-methyl-3-oxo-octanoyl-ACP + acyl carrier protein + Carbon dioxide in the cytosol. 5-methyl-hexanoyl-ACPmalonyl-[acyl-carrier-protein] C-acyltransferase (decarboxylating) (EC 2.3.1.41), encoded by Cutibacterium_acnes_PA_21_1_L1__.RAST.CDS.1062 and Cutibacterium_acnes_PA_21_1_L1__.RAST.CDS.1060. MetaNetX MNXR47562.
- 7-methyl-3-oxo-octanoyl-ACP + proton + Nicotinamide adenine dinucleotide phosphate - reduced <=> 7-methyl-3-hydroxy-octanoyl-ACP + Nicotinamide adenine dinucleotide phosphate in the cytosol. 7-methyl-3-oxo-octanoyl-ACPNADP+ oxidoreductase (EC 1.1.1.100), encoded by Cutibacterium_acnes_PA_21_1_L1__.RAST.CDS.1939 or Cutibacterium_acnes_PA_21_1_L1__.RAST.CDS.394 or Cutibacterium_acnes_PA_21_1_L1__.RAST.CDS.1644 or Cutibacterium_acnes_PA_21_1_L1__.RAST.CDS.151. MetaNetX MNXR27663.
- 7-methyl-3-hydroxy-octanoyl-ACP => 7-methyl-trans-oct-2-enoyl-ACP + Water in the cytosol. 7-methyl-3-hydroxy-octanoyl-ACP hydro-lyase (EC 4.2.1.59), no gene assigned. MetaNetX MNXR27664.
- 7-methyl-trans-oct-2-enoyl-ACP + proton + Nicotinamide adenine dinucleotide - reduced => 7-methyl-octanoyl-ACP + Nicotinamide adenine dinucleotide in the cytosol. 7-methyl-trans-oct-2-enoyl-ACPNAD+ oxidoreductase (A-specific) (EC 1.3.1.9), encoded by Cutibacterium_acnes_PA_21_1_L1__.RAST.CDS.1643. MetaNetX MNXR27714.
- 7-methyl-octanoyl-ACP + proton + Malonyl-[acyl-carrier protein] => 9-methyl-3-oxo-decanoyl-ACP + acyl carrier protein + Carbon dioxide in the cytosol. 7-methyl-octanoyl-ACPmalonyl-[acyl-carrier-protein] C-acyltransferase (decarboxylating) (EC 2.3.1.41), encoded by Cutibacterium_acnes_PA_21_1_L1__.RAST.CDS.1060 and Cutibacterium_acnes_PA_21_1_L1__.RAST.CDS.1062. MetaNetX MNXR47563.
- 9-methyl-3-oxo-decanoyl-ACP + proton + Nicotinamide adenine dinucleotide phosphate - reduced <=> 9-methyl-3-hydroxy-decanoyl-ACP + Nicotinamide adenine dinucleotide phosphate in the cytosol. 9-methyl-3-oxo-decanoyl-ACPNADP+ oxidoreductase (EC 1.1.1.100), encoded by Cutibacterium_acnes_PA_21_1_L1__.RAST.CDS.1939 or Cutibacterium_acnes_PA_21_1_L1__.RAST.CDS.394 or Cutibacterium_acnes_PA_21_1_L1__.RAST.CDS.1644 or Cutibacterium_acnes_PA_21_1_L1__.RAST.CDS.151. MetaNetX MNXR27667.